Pathway: Peptidoglycan biosynthesis - Cytobacillus firmus
KEGG pathway cfir00550
Organism: Cytobacillus firmus (Prokaryotes > Bacteria > Bacilli > Cytobacillus)
Genes are placed on KEGG's reference pathway by orthology. The organism may not use every step.
Class: Metabolism > Glycan biosynthesis and metabolism

Peptidoglycan is a macromolecule made of long aminosugar strands cross-linked by short peptides. It forms the cell wall in bacteria surrounding the cytoplasmic membrane. The glycan strands are typically comprised of repeating N-acetylglucosamine (GlcNAc) and N-acetylmuramic acid (MurNAc) disaccharides. Each MurNAc is linked to a peptide of three to five amino acid residues. Disaccharide subunits are first assembled on the cytoplasmic side of the bacterial membrane on a polyisoprenoid anchor (lipid I and II). Polymerization of disaccharide subunits by transglycosylases and cross-linking of glycan strands by transpeptidases occur on the other side of the membrane. Bacterial cell wall biosynthesis inhibitors form a major class of antibiotics.

Reactions:
UDP-N-acetyl-alpha-D-glucosamine => UDP-N-acetyl-3-(1-carboxyvinyl)-D-glucosamine. Phosphoenolpyruvate + UDP-N-acetyl-alpha-D-glucosamine <=> UDP-N-acetyl-3-(1-carboxyvinyl)-D-glucosamine + Orthophosphate (R00660, EC 2.5.1.7). Catalysed by UDP-N-acetylglucosamine 1-carboxyvinyltransferase: murA (NAF01_23685), NAF01_23960.
UDP-N-acetyl-3-(1-carboxyvinyl)-D-glucosamine => UDP-N-acetylmuramate. UDP-N-acetylmuramate + NAD+ <=> UDP-N-acetyl-3-(1-carboxyvinyl)-D-glucosamine + NADH + H+ (R03191, EC 1.3.1.98). Catalysed by UDP-N-acetylmuramate dehydrogenase: murB (NAF01_08715).
UDP-N-acetylmuramate => UDP-N-acetylmuramoyl-L-alanine. ATP + UDP-N-acetylmuramate + L-Alanine <=> ADP + Orthophosphate + UDP-N-acetylmuramoyl-L-alanine (R03193, EC 6.3.2.8). Catalysed by UDP-N-acetylmuramate--alanine ligase: murC (NAF01_20260).
UDP-N-acetylmuramoyl-L-alanine => UDP-N-acetylmuramoyl-L-alanyl-D-glutamate. ATP + UDP-N-acetylmuramoyl-L-alanine + D-Glutamate <=> ADP + Orthophosphate + UDP-N-acetylmuramoyl-L-alanyl-D-glutamate (R02783, EC 6.3.2.9). Catalysed by UDP-N-acetylmuramoylalanine--D-glutamate ligase: murD (NAF01_08700).
UDP-N-acetylmuramoyl-L-alanyl-gamma-D-glutamyl-L-lysine + D-Alanyl-D-alanine => UDPMurNAc(oyl-L-Ala-D-gamma-Glu-L-Lys-D-Ala-D-Ala). ATP + UDP-N-acetylmuramoyl-L-alanyl-gamma-D-glutamyl-L-lysine + D-Alanyl-D-alanine <=> ADP + Orthophosphate + UDPMurNAc(oyl-L-Ala-D-gamma-Glu-L-Lys-D-Ala-D-Ala) (R04573, EC 6.3.2.10). Catalysed by UDP-N-acetylmuramoyl-tripeptide--D-alanyl-D-alanine ligase: NAF01_01305.
UDPMurNAc(oyl-L-Ala-D-gamma-Glu-L-Lys-D-Ala-D-Ala) + di-trans,poly-cis-Undecaprenyl phosphate => MurAc(oyl-L-Ala-D-gamma-Glu-L-Lys-D-Ala-D-Ala)-diphospho-undecaprenol. UDPMurNAc(oyl-L-Ala-D-gamma-Glu-L-Lys-D-Ala-D-Ala) + di-trans,poly-cis-Undecaprenyl phosphate <=> UMP + MurAc(oyl-L-Ala-D-gamma-Glu-L-Lys-D-Ala-D-Ala)-diphospho-undecaprenol (R05629, EC 2.7.8.13). Catalysed by phospho-N-acetylmuramoyl-pentapeptide-transferase: mraY (NAF01_08695).
MurAc(oyl-L-Ala-D-gamma-Glu-L-Lys-D-Ala-D-Ala)-diphospho-undecaprenol => Undecaprenyl-diphospho-N-acetylmuramoyl-(N-acetylglucosamine)-L-alanyl-gamma-D-glutamyl-L-lysyl-D-alanyl-D-alanine. MurAc(oyl-L-Ala-D-gamma-Glu-L-Lys-D-Ala-D-Ala)-diphospho-undecaprenol + UDP-N-acetyl-alpha-D-glucosamine <=> Undecaprenyl-diphospho-N-acetylmuramoyl-(N-acetylglucosamine)-L-alanyl-gamma-D-glutamyl-L-lysyl-D-alanyl-D-alanine + UDP (R05662, EC 2.4.1.227). Catalysed by UDP-N-acetylglucosamine--N-acetylmuramyl-(pentapeptide) pyrophosphoryl-undecaprenol N-acetylglucosamine transferase: murG (NAF01_08710).
UDP-N-acetylmuramoyl-L-alanyl-D-glutamate => UDP-N-acetylmuramoyl-L-alanyl-gamma-D-glutamyl-meso-2,6-diaminopimelate. ATP + UDP-N-acetylmuramoyl-L-alanyl-D-glutamate + meso-2,6-Diaminoheptanedioate <=> ADP + Orthophosphate + UDP-N-acetylmuramoyl-L-alanyl-gamma-D-glutamyl-meso-2,6-diaminopimelate (R02788, EC 6.3.2.13). Catalysed by UDP-N-acetylmuramoyl-L-alanyl-D-glutamate--2,6-diaminopimelate ligase: NAF01_07575, NAF01_08685.
UDP-N-acetylmuramoyl-L-alanyl-gamma-D-glutamyl-meso-2,6-diaminopimelate + D-Alanyl-D-alanine => UDP-N-acetylmuramoyl-L-alanyl-D-glutamyl-6-carboxy-L-lysyl-D-alanyl-D-alanine. ATP + UDP-N-acetylmuramoyl-L-alanyl-gamma-D-glutamyl-meso-2,6-diaminopimelate + D-Alanyl-D-alanine <=> ADP + Orthophosphate + UDP-N-acetylmuramoyl-L-alanyl-D-glutamyl-6-carboxy-L-lysyl-D-alanyl-D-alanine (R04617, EC 6.3.2.10). Catalysed by UDP-N-acetylmuramoyl-tripeptide--D-alanyl-D-alanine ligase: NAF01_01305.
UDP-N-acetylmuramoyl-L-alanyl-D-glutamyl-6-carboxy-L-lysyl-D-alanyl-D-alanine + di-trans,poly-cis-Undecaprenyl phosphate => Undecaprenyl-diphospho-N-acetylmuramoyl-L-alanyl-D-glutamyl-meso-2,6-diaminopimeloyl-D-alanyl-D-alanine. UDP-N-acetylmuramoyl-L-alanyl-D-glutamyl-6-carboxy-L-lysyl-D-alanyl-D-alanine + di-trans,poly-cis-Undecaprenyl phosphate <=> UMP + Undecaprenyl-diphospho-N-acetylmuramoyl-L-alanyl-D-glutamyl-meso-2,6-diaminopimeloyl-D-alanyl-D-alanine (R05630, EC 2.7.8.13). Catalysed by phospho-N-acetylmuramoyl-pentapeptide-transferase: mraY.
Undecaprenyl-diphospho-N-acetylmuramoyl-L-alanyl-D-glutamyl-meso-2,6-diaminopimeloyl-D-alanyl-D-alanine => Undecaprenyl-diphospho-N-acetylmuramoyl-(N-acetylglucosamine)-L-alanyl-D-glutamyl-meso-2,6-diaminopimeloyl-D-alanyl-D-alanine. Undecaprenyl-diphospho-N-acetylmuramoyl-L-alanyl-D-glutamyl-meso-2,6-diaminopimeloyl-D-alanyl-D-alanine + UDP-N-acetyl-alpha-D-glucosamine <=> Undecaprenyl-diphospho-N-acetylmuramoyl-(N-acetylglucosamine)-L-alanyl-D-glutamyl-meso-2,6-diaminopimeloyl-D-alanyl-D-alanine + UDP (R05032, EC 2.4.1.227). Catalysed by UDP-N-acetylglucosamine--N-acetylmuramyl-(pentapeptide) pyrophosphoryl-undecaprenol N-acetylglucosamine transferase: murG.
UDP-N-acetyl-3-(1-carboxyvinyl)-D-glucosamine => UDP-N-acetylmuramate. UDP-N-acetylmuramate + NADP+ <=> UDP-N-acetyl-3-(1-carboxyvinyl)-D-glucosamine + NADPH + H+ (R03192, EC 1.3.1.98). Catalysed by UDP-N-acetylmuramate dehydrogenase: murB.
D-Alanine <=> D-Alanyl-D-alanine. ATP + 2 D-Alanine <=> ADP + Orthophosphate + D-Alanyl-D-alanine (R01150, EC 6.3.2.4). Catalysed by D-alanine-D-alanine ligase: NAF01_01300.
di-trans,poly-cis-Undecaprenol => di-trans,poly-cis-Undecaprenyl phosphate. ATP + di-trans,poly-cis-Undecaprenol <=> ADP + di-trans,poly-cis-Undecaprenyl phosphate (R05626, EC 2.7.1.66). Catalysed by undecaprenol kinase: NAF01_18800.
trans,trans-Farnesyl diphosphate => di-trans,poly-cis-Undecaprenyl diphosphate. trans,trans-Farnesyl diphosphate + 8 Isopentenyl diphosphate <=> di-trans,poly-cis-Undecaprenyl diphosphate + 8 Diphosphate (R06447, EC 2.5.1.31). Catalysed by undecaprenyl diphosphate synthase: NAF01_09375.
di-trans,poly-cis-Undecaprenyl diphosphate => di-trans,poly-cis-Undecaprenyl phosphate. di-trans,poly-cis-Undecaprenyl diphosphate + H2O <=> di-trans,poly-cis-Undecaprenyl phosphate + Orthophosphate (R05627, EC 3.6.1.27). Catalysed by undecaprenyl-diphosphatase: NAF01_07135, NAF01_12185, NAF01_16615; undecaprenyl-diphosphatase: NAF01_21290.

Other genes on the map:
NAF01_17375: PBP1A family penicillin-binding protein [K05366; EC 2.4.99.28, 3.4.16.4]
NAF01_06390: penicillin-binding protein 1A [K12555; EC 2.4.99.28, 3.4.16.4]
NAF01_11420: PBP1A family penicillin-binding protein [K12555; EC 2.4.99.28, 3.4.16.4]
NAF01_24085: PBP1A family penicillin-binding protein [K21464; EC 2.4.99.28, 3.4.16.4]
NAF01_08675: penicillin-binding protein [K08724]
NAF01_08680: stage V sporulation protein D [K08384]
NAF01_16230: penicillin-binding protein 2 [K21465]
NAF01_18630: penicillin-binding protein 2 [K21465]
NAF01_00080: D-alanyl-D-alanine carboxypeptidase [K07258; EC 3.4.16.4]
NAF01_11590: D-alanyl-D-alanine carboxypeptidase [K07258; EC 3.4.16.4]
NAF01_17840: D-alanyl-D-alanine carboxypeptidase [K07258; EC 3.4.16.4]
NAF01_17930: D-alanyl-D-alanine carboxypeptidase [K07258; EC 3.4.16.4]
dacB (NAF01_11370): D-alanyl-D-alanine carboxypeptidase/D-alanyl-D-alanine-endopeptidase [K07259; EC 3.4.16.4, 3.4.21.-]
pbp4b (NAF01_20055): penicillin binding protein PBP4B [K21469; EC 3.4.16.4]
NAF01_23830: serine hydrolase [K21469; EC 3.4.16.4]
NAF01_16740: M15 family metallopeptidase [K07260; EC 3.4.17.14]
NAF01_20190: penicillin-binding protein [K03693]

Compounds on the reference map, across all species:
UDP-N-acetyl-alpha-D-glucosamine; D-Alanine; trans,trans-Farnesyl diphosphate; UDP-N-acetylmuramoyl-L-alanyl-D-glutamate; D-Alanyl-D-alanine; UDP-N-acetylmuramate; UDP-N-acetylmuramoyl-L-alanine; di-trans,poly-cis-Undecaprenyl diphosphate; UDP-N-acetyl-3-(1-carboxyvinyl)-D-glucosamine; UDPMurNAc(oyl-L-Ala-D-gamma-Glu-L-Lys-D-Ala-D-Ala); MurAc(oyl-L-Ala-D-gamma-Glu-L-Lys-D-Ala-D-Ala)-diphospho-undecaprenol; UDP-N-acetylmuramoyl-L-alanyl-gamma-D-glutamyl-meso-2,6-diaminopimelate; UDP-N-acetylmuramoyl-L-alanyl-D-glutamyl-6-carboxy-L-lysyl-D-alanyl-D-alanine; UDP-N-acetylmuramoyl-L-alanyl-gamma-D-glutamyl-L-lysine; Undecaprenyl-diphospho-N-acetylmuramoyl-(N-acetylglucosamine)-L-alanyl-gamma-D-glutamyl-L-lysyl-D-alanyl-D-alanine; Undecaprenyl-diphospho-N-acetylmuramoyl-(N-acetylglucosamine)-L-alanyl-D-isoglutaminyl-L-lysyl-D-alanyl-D-alanine; Undecaprenyl-diphospho-N-acetylmuramoyl-(N-acetylglucosamine)-L-alanyl-D-isoglutaminyl-L-lysyl-(glycyl)5-D-alanyl-D-alanine; Crosslinked peptidoglycan; Undecaprenyl-diphospho-N-acetylmuramoyl-L-alanyl-D-glutamyl-meso-2,6-diaminopimeloyl-D-alanyl-D-alanine; Undecaprenyl-diphospho-N-acetylmuramoyl-(N-acetylglucosamine)-L-alanyl-D-glutamyl-meso-2,6-diaminopimeloyl-D-alanyl-D-alanine; Undecaprenyl-diphospho-N-acetylmuramoyl-(N-acetylglucosamine)-L-alanyl-D-isoglutaminyl-L-lysyl-(glycyl)-D-alanyl-D-alanine; Undecaprenyl-diphospho-N-acetylmuramoyl-(N-acetylglucosamine)-L-alanyl-D-isoglutaminyl-L-lysyl-(glycyl)3-D-alanyl-D-alanine; Undecaprenyl-diphospho-N-acetylmuramoyl-(N-acetylglucosamine)-L-alanyl-gamma-D-glutamyl-L-lysyl-(L-alanyl-L-alanyl)-D-alanyl-D-alanine; Undecaprenyl-diphospho-N-acetylmuramoyl-(N-acetylglucosamine)-L-alanyl-gamma-D-glutamyl-L-lysyl-(L-alanyl)-D-alanyl-D-alanine; di-trans,poly-cis-Undecaprenyl phosphate; di-trans,poly-cis-Undecaprenol; UDP-N-acetyl-alpha-D-muramoyl-L-alanyl-L-glutamate

Related pathways:
D-Amino acid metabolism; Amino sugar and nucleotide sugar metabolism; Terpenoid backbone biosynthesis
